Methylglyoxal Metabolism in Natranaerobius thermophilus JW NM WN LF
Subsystem of EMBL GEMs Natranaerobius thermophilus JW NM WN LF, a genome-scale metabolic model of Natranaerobius thermophilus JW NM WN LF. It holds 4 reactions and 4 genes.
The model file names no subsystems; reactions are grouped by the subsystem or pathway that their identifiers have in BiGG, VMH, KEGG or MetaCyc, so a group may be only a fragment of its pathway.

1. Hydroxyacylglutathione hydrolase (GLYOX), EC 3.1.2.6
   H2O + (R)-S-Lactoylglutathione -> Reduced glutathione + H+ + D-Lactate  (cytosol)
   Genes: WP_012447748.1

2. Methylglyoxal synthase (MGSA), EC 4.2.3.3
   Dihydroxyacetone phosphate -> Methylglyoxal + Phosphate  (cytosol)
   Genes: WP_012447183.1 (can also be spontaneous)

3. Aldose reductase (methylglyoxal) (ALR2), EC 1.1.1.-
   H+ + Methylglyoxal + NADPH -> Acetol + NADP+  (cytosol)
   Genes: WP_012447057.1

4. D-Lactaldehyde:NAD+ 1-oxidoreductase (LALDO2x), EC 1.1.1.79
   H+ + Methylglyoxal + NADH -> D-Lactaldehyde + NAD+  (cytosol)
   Genes: WP_012449096.1

Genes: WP_012447057.1, WP_012447748.1, WP_012449096.1, WP_012447183.1